Gut microbiome atlas model msp_1556: genome-scale metabolic model of Holdemania filiformis (metagenomic species pangenome msp_1556)
An automatically built model of a metagenomic species pangenome from the Human Gut Microbiome Atlas. It has no gene rules.

The model has 1131 reactions, 1222 metabolites and 0 genes. Metabolites by compartment: cytosol 1089, boundary 132, extracellularC 1.
The model file names no subsystems; reactions are grouped by the subsystem or pathway that their identifiers have in BiGG, VMH, KEGG or MetaCyc, so a group may be only a fragment of its pathway.

Subsystems (reactions, genes):
- Reactions with no subsystem: 286, 0
- Transport: 143, 0
- Exchange and demand reactions: 124, 0
- Purine metabolism: 50, 0
- Pyrimidine metabolism: 37, 0
- Porphyrin and chlorophyll metabolism: 20, 0
- Glycolysis / Gluconeogenesis: 18, 0
- Galactose metabolism: 17, 0
- Fatty acid biosynthesis: 17, 0
- Biosynthesis of 12-, 14- and 16-membered macrolides: 16, 0
- Arginine and proline metabolism: 15, 0
- Starch and sucrose metabolism: 13, 0
- Cysteine and methionine metabolism: 13, 0
- One carbon pool by folate: 13, 0
- Ubiquinone and other terpenoid-quinone biosynthesis: 12, 0
- Aminoacyl-tRNA biosynthesis: 12, 0
- Alanine, aspartate and glutamate metabolism: 11, 0
- Pentose phosphate pathway: 11, 0
- Terpenoid backbone biosynthesis: 11, 0
- Amino sugar and nucleotide sugar metabolism: 10, 0
- Glycine, serine and threonine metabolism: 10, 0
- Propanoate metabolism: 10, 0
- Nicotinate and nicotinamide metabolism: 9, 0
- Pantothenate and CoA biosynthesis: 9, 0
- Pyruvate metabolism: 9, 0
- Phenylalanine, tyrosine and tryptophan biosynthesis: 9, 0
- Butanoate metabolism: 9, 0
- Fructose and mannose metabolism: 8, 0
- Sphingolipid metabolism: 8, 0
- Lysine biosynthesis: 8, 0
- Primary bile acid biosynthesis: 8, 0
- Peptidoglycan biosynthesis: 8, 0
- Thiamine metabolism: 7, 0
- Glycerolipid metabolism: 7, 0
- Valine, leucine and isoleucine degradation: 7, 0
- Glutathione metabolism: 6, 0
- Glycerophospholipid metabolism: 6, 0
- Drug metabolism - other enzymes: 6, 0
- Glyoxylate and dicarboxylate metabolism: 5, 0
- Folate biosynthesis: 5, 0
- Pentose and glucuronate interconversions: 5, 0
- Ascorbate and aldarate metabolism: 5, 0
- Steroid hormone biosynthesis: 5, 0
- Riboflavin metabolism: 4, 0
- Fatty Acid Degradation: 4, 0
- Tyrosine metabolism: 4, 0
- Cyanoamino acid metabolism: 4, 0
- Retinol metabolism: 4, 0
- Nitrogen metabolism: 3, 0
- Phenylalanine metabolism: 3, 0
- Taurine and hypotaurine metabolism: 3, 0
- D-Glutamine and D-glutamate metabolism: 3, 0
- Sulfur metabolism: 3, 0
- Citrate cycle (TCA cycle): 3, 0
- Benzoate degradation: 3, 0
- Histidine metabolism: 3, 0
- Nitrotoluene degradation: 3, 0
- Streptomycin biosynthesis: 2, 0
- Lysine degradation: 2, 0
- beta-Alanine metabolism: 2, 0
- Methane metabolism: 2, 0
- Carbon fixation in photosynthetic organisms: 2, 0
- Valine, leucine and isoleucine biosynthesis: 2, 0
- L-idonate degradation: 2, 0
- Inositol phosphate metabolism: 2, 0
- Vitamin B6 metabolism: 2, 0
- Lipopolysaccharide biosynthesis: 2, 0
- Selenocompound metabolism: 2, 0
- Butirosin and neomycin biosynthesis: 2, 0
- Naphthalene degradation: 2, 0
- adenosylcobalamin biosynthesis II (aerobic): 2, 0
- Chloroalkane and chloroalkene degradation: 2, 0
- (aminomethyl)phosphonate degradation: 1, 0
- pyruvate fermentation to acetate and lactate I: 1, 0
- superoxide radicals degradation: 1, 0
- D-Alanine metabolism: 1, 0
- Tryptophan metabolism: 1, 0
- sorbitol biosynthesis II: 1, 0
- beta-alanine biosynthesis II: 1, 0
- Synthesis and degradation of ketone bodies: 1, 0
- 4-hydroxyphenylacetate degradation: 1, 0
- L-lysine biosynthesis I: 1, 0
- Phosphonate and phosphinate metabolism: 1, 0
- phenylmercury acetate degradation: 1, 0
- arachidonate metabolites biosynthesis: 1, 0
- lactose degradation II: 1, 0
- Phenylpropanoid biosynthesis: 1, 0
- Caprolactam degradation: 1, 0
- poly(ribitol phosphate) wall teichoic acid biosynthesis I (B. subtilis): 1, 0
- Bisphenol degradation: 1, 0
- Metabolism of xenobiotics by cytochrome P450: 1, 0
- long-chain fatty acid activation: 1, 0
- N-Glycan biosynthesis: 1, 0
- Glycosphingolipid biosynthesis - ganglio series: 1, 0
- Penicillin and cephalosporin biosynthesis: 1, 0
- Carotenoid biosynthesis: 1, 0
- UREA CYCLE: 1, 0
- vancomycin resistance I: 1, 0
- Biosynthesis of unsaturated fatty acids: 1, 0
- Geraniol degradation: 1, 0
- enterobacterial common antigen biosynthesis: 1, 0
- superpathway of fatty acid biosynthesis II (plant): 1, 0
- Xylene degradation: 1, 0
- fructoselysine and psicoselysine degradation: 1, 0
- Arachidonic acid metabolism: 1, 0
- ketogluconate metabolism: 1, 0
- ATP biosynthesis: 1, 0
- L-leucine degradation I: 1, 0

Biomass reaction Biomass_Bacteria: 54.613 H2O + 59.98 ATP + 0.001787 NAD + 4.5e-05 NADH + 0.000335 NADPH + 0.000112 NADP + 0.000168 CoA + 0.01128 NH3 + 0.000223 FAD + 0.000223 Pyridoxal phosphate + 0.000223 S-Adenosyl-L-methionine + 0.000279 Acetyl-CoA + 0.2557 L-Glutamate + 0.000223 Heme + 0.003008 Mn2+ + 0.5953 Glycine + 0.003008 Zn2+ + 0.4991 L-Alanine + 0.2091 GTP + 0.3334 L-Lysine + 0.2342 L-Aspartate + 0.000223 GSH + 0.00376 Sulfate + 0.2874 L-Arginine + 0.1298 CTP + 0.2557 L-Glutamine + 0.2097 L-Serine + 0.000223 TPP + 0.003008 Cu2+ + 0.1493 L-Methionine + 0.1401 UTP + 0.004512 Ca2+ + 0.05523 L-Tryptophan + 0.18 L-Phenylalanine + 0.134 L-Tyrosine + 3.1e-05 Malonyl-CoA + 9.8e-05 Succinyl-CoA + 0.08899 L-Cysteine + 0.000223 Tetrahydrofolate + 0.004512 Cl- + 0.4378 L-Leucine + 0.02481 dATP + 0.03327 Putrescine + 0.0921 L-Histidine + 0.000223 5-10-Methylenetetrahydrofolate + 0.2148 L-Proline + 0.2342 L-Asparagine + 0.003008 Co2+ + 0.4119 L-Valine + 0.2465 L-Threonine + 0.000223 10-Formyltetrahydrofolate + 0.000223 Chorismate + 0.000223 Riboflavin + 0.02561 dGTP + 0.007519 Mg + 0.006744 Spermidine + 0.2823 L-Isoleucine + 0.000223 5-Methyltetrahydrofolate + 0.02561 dCTP + 0.02481 TTP + 0.000223 Siroheme + 5.5e-05 Bactoprenyl diphosphate + 0.006767 Fe2+ + 0.006767 fe3 + 0.001345 two linked disacharide tripeptide murein units (uncrosslinked, middle of chain) + 0.000605 two disacharide linked murein units, tripeptide crosslinked tetrapeptide (A2pm->D-ala) (middle of chain) + 0.005381 two linked disacharide tetrapeptide murein units (uncrosslinked, middle of chain) + 0.005448 two disacharide linked murein units, tetrapeptide corsslinked tetrapeptide (A2pm->D-ala) (middle of chain) + 0.000673 three disacharide linked murein units (tetrapeptide crosslinked tetrapeptide (A2pm->D-ala) & tetrapeptide corsslinked tetrapeptide (A2pm->D-ala)) (middle of chain) => 59.81 ADP + 58.8062 Phosphate + 0.7498 PPi + 59.81 H+ + Biomass